Lipoprotein biosynthesis (diacylglyceryl transfer) in Ramlibacter tataouinensis

Class: Protein modification. Proteins placed by automatic annotation (unreviewed entries).

Member: phosphatidylglycerol--prolipoprotein diacylglyceryl transferase (EC 2.5.1.145). Genes: lgt (UC35_01310, A0A127JP94)
  L-cysteinyl-[prolipoprotein] + a 1,2-diacyl-sn-glycero-3-phospho-(1'-sn-glycerol) = an S-1,2-diacyl-sn-glyceryl-L-cysteinyl-[prolipoprotein] + sn-glycerol 1-phosphate + H(+) [RHEA:56712]
